Tryptophan metabolism - Mycolicibacterium neoaurum NRRL B-3805
KEGG pathway myn00380
Organism: Mycolicibacterium neoaurum NRRL B-3805 (Prokaryotes > Bacteria > Actinomycetota > Mycolicibacterium)
The steps and any description are KEGG's general ones. This genome's genes are matched to them by orthology.
Class: Metabolism > Amino acid metabolism

Reactions:
2-Amino-3-carboxymuconate semialdehyde => 2-Aminomuconate semialdehyde. 2-Amino-3-carboxymuconate semialdehyde <=> 2-Aminomuconate semialdehyde + CO2 (R04323, EC 4.1.1.45). Catalysed by aminocarboxymuconate-semialdehyde decarboxylase: MyAD_15710, MyAD_16610.
3-Hydroxyanthranilate => Cinnavalininate. 2 3-Hydroxyanthranilate + 4 Oxygen <=> Cinnavalininate + 2 Superoxide + 2 Hydrogen peroxide + 2 H+ (R02670, EC 1.11.1.21, 1.11.1.6). Catalysed by catalase: MyAD_07385, MyAD_07510; catalase-peroxidase: MyAD_01930, MyAD_14815.
Indole-3-acetaldehyde => Indole-3-acetate. Indole-3-acetaldehyde + NAD+ + H2O <=> Indole-3-acetate + NADH + H+ (R02678, EC 1.2.1.3). Catalysed by aldehyde dehydrogenase (NAD+): MyAD_01765, MyAD_02855, MyAD_04755, MyAD_13535, MyAD_15390, MyAD_16075, MyAD_23385.
(Indol-3-yl)acetamide => Indole-3-acetate. (Indol-3-yl)acetamide + H2O <=> Indole-3-acetate + Ammonia (R03096, EC 3.5.1.4). Catalysed by amidase: amiE (MyAD_03505), MyAD_08935, MyAD_11010, MyAD_18355, MyAD_18495.
3-Indoleacetonitrile => (Indol-3-yl)acetamide. (Indol-3-yl)acetamide <=> 3-Indoleacetonitrile + H2O (R04020, EC 4.2.1.84). Catalysed by nitrile hydratase subunit alpha: MyAD_04360; nitrile hydratase subunit beta: MyAD_04355.
3-Hydroxykynurenamine => 4,8-Dihydroxyquinoline. 3-Hydroxykynurenamine + Oxygen <=> 4,8-Dihydroxyquinoline + Ammonia + Hydrogen peroxide (R04907, EC 1.4.3.4). Catalysed by monoamine oxidase: MyAD_09200, MyAD_23970.
2-Oxoadipate => Glutaryl-CoA. 2-Oxoadipate + CoA + NAD+ <=> Glutaryl-CoA + CO2 + NADH + H+ (R01933, EC 1.2.1.-). Catalysed by dihydrolipoyl dehydrogenase: MyAD_05160; 2-oxoglutarate dehydrogenase E2 component (dihydrolipoamide succinyltransferase): MyAD_21590.
Crotonoyl-CoA => (S)-3-Hydroxybutanoyl-CoA. (S)-3-Hydroxybutanoyl-CoA <=> Crotonoyl-CoA + H2O (R03026, EC 4.2.1.17). Catalysed by enoyl-CoA hydratase: MyAD_10210, MyAD_13170, MyAD_19315, MyAD_21195; 3-hydroxyacyl-CoA dehydrogenase / enoyl-CoA hydratase / 3-hydroxybutyryl-CoA epimerase: MyAD_22850.
(S)-3-Hydroxybutanoyl-CoA => Acetoacetyl-CoA. (S)-3-Hydroxybutanoyl-CoA + NAD+ <=> Acetoacetyl-CoA + NADH + H+ (R01975, EC 1.1.1.35). Catalysed by 3-hydroxyacyl-CoA dehydrogenase / enoyl-CoA hydratase / 3-hydroxybutyryl-CoA epimerase: MyAD_22850.
Acetoacetyl-CoA => Acetyl-CoA. 2 Acetyl-CoA <=> CoA + Acetoacetyl-CoA (R00238, EC 2.3.1.9). Catalysed by acetyl-CoA C-acetyltransferase: MyAD_02955, MyAD_08630, MyAD_09910, MyAD_15385, MyAD_16175, MyAD_16185, MyAD_19715, MyAD_21170, MyAD_22070, MyAD_22450, MyAD_22855, MyAD_23725.
5-Hydroxykynurenamine => 4,6-Dihydroxyquinoline. 5-Hydroxykynurenamine + H2O + Oxygen <=> 4,6-Dihydroxyquinoline + Ammonia + Hydrogen peroxide + H2O (R04908, EC 1.4.3.4). Catalysed by monoamine oxidase: MyAD_09200, MyAD_23970.
Serotonin => 5-Hydroxyindoleacetaldehyde. Serotonin + H2O + Oxygen <=> 5-Hydroxyindoleacetaldehyde + Ammonia + Hydrogen peroxide (R02908, EC 1.4.3.4). Catalysed by monoamine oxidase: MyAD_09200, MyAD_23970.
5-Hydroxyindoleacetaldehyde => 5-Hydroxyindoleacetate. 5-Hydroxyindoleacetaldehyde + NAD+ + H2O <=> 5-Hydroxyindoleacetate + H+ + NADH (R04903, EC 1.2.1.3). Catalysed by aldehyde dehydrogenase (NAD+): MyAD_01765, MyAD_02855, MyAD_04755, MyAD_13535, MyAD_15390, MyAD_16075, MyAD_23385.
Melatonin => 6-Hydroxymelatonin. Melatonin + [Reduced NADPH---hemoprotein reductase] + Oxygen <=> 6-Hydroxymelatonin + [Oxidized NADPH---hemoprotein reductase] + H2O (R03629, EC 1.14.14.1). Catalysed by cytochrome P450 / NADPH-cytochrome P450 reductase: MyAD_18120.
Tryptamine => Indole-3-acetaldehyde. Tryptamine + H2O + Oxygen <=> Indole-3-acetaldehyde + Ammonia + Hydrogen peroxide (R02173, EC 1.4.3.4). Catalysed by monoamine oxidase: MyAD_09200, MyAD_23970.

Compounds on the reference map, across all species:
Acetyl-CoA; L-Tryptophan; Anthranilate; 2-Oxoadipate; L-Kynurenine; Indolepyruvate; Acetoacetyl-CoA; Tryptamine; Indole; Glutaryl-CoA; 3-Hydroxyanthranilate; Indole-3-acetaldehyde; 5-Hydroxy-L-tryptophan; Serotonin; Crotonoyl-CoA; Indole-3-acetate; Indole-3-ethanol; N-Acetylserotonin; 7,8-Dihydroxykynurenate; (S)-3-Hydroxybutanoyl-CoA; 7,8-Dihydro-7,8-dihydroxykynurenate; 4-(2-Aminophenyl)-2,4-dioxobutanoate; Melatonin; 4-Hydroxy-2-quinolinecarboxylic acid; 2-Aminophenol; 2-Aminophenoxazin-3-one; N-Acetylisatin; 2-Aminomuconate; N-Acetylindoxyl; Xanthurenic acid; (Indol-3-yl)acetamide; L-Formylkynurenine; 2,3-Dihydroxyindole; Indole-3-acetaldehyde oxime; 3-Indoleacetonitrile; 3-Hydroxy-L-kynurenine; (Indol-3-yl)glycolaldehyde; gamma-Oxalocrotonate; 2-Formylaminobenzaldehyde; Quinolinate; 2-Aminomuconate semialdehyde; 2-Amino-3-carboxymuconate semialdehyde; 5-Hydroxyindoleacetaldehyde; 5-Hydroxyindoleacetate; 3-Hydroxykynurenamine; 4,8-Dihydroxyquinoline; 5-Hydroxykynurenamine; 4,6-Dihydroxyquinoline; Cinnavalininate; 5-(3'-Carboxy-3'-oxopropenyl)-4,6-dihydroxypicolinate; Formyl-N-acetyl-5-methoxykynurenamine; 6-Hydroxymelatonin; 3-Methylindolepyruvate; 4-(2-Amino-3-hydroxyphenyl)-2,4-dioxobutanoate; 5-Hydroxyindolepyruvate; Formyl-5-hydroxykynurenamine; 5-Hydroxy-N-formylkynurenine; 5-Hydroxykynurenine; 4-(2-Amino-5-hydroxyphenyl)-2,4-dioxobutanoate; Formylanthranilate; 5-(2'-Formylethyl)-4,6-dihydroxypicolinate; 5-(2'-Carboxyethyl)-4,6-dihydroxypicolinate; 5-(3'-Carboxy-3'-oxopropyl)-4,6-dihydroxypicolinate; Indoxyl; 5-Methoxytryptamine; 5-Methoxyindoleacetate; 6-Hydroxykynurenate; 8-Methoxykynurenate; 3-Methoxyanthranilate; 5-Hydroxyindoleacetylglycine; 3-Methyldioxyindole; 2-Formaminobenzoylacetate; Glucobrassicin; N-Methylserotonin; N-Methyltryptamine; Skatole; Picolinic acid; Indolylmethylthiohydroximate; Indolylmethyl-desulfoglucosinolate; S-(Indolylmethylthiohydroximoyl)-L-cysteine; N-Hydroxyl-tryptamine; (R)-(Indol-3-yl)lactate; 2-Oxoindole-3-acetate; Didemethylasterriquinone D

Related pathways:
Glycolysis / Gluconeogenesis; Benzoate degradation; Phenylalanine, tyrosine and tryptophan biosynthesis; Aminobenzoate degradation; Nicotinate and nicotinamide metabolism
